Pathway: Pantothenate and CoA biosynthesis - Picrophilus oshimae
KEGG pathway pto00770
Organism: Picrophilus oshimae (Prokaryotes > Archaea > Thermoplasmatota > Picrophilus)
The steps and any description are KEGG's general ones. This genome's genes are matched to them by orthology.
Class: Metabolism > Metabolism of cofactors and vitamins

Reactions:
- D-4'-Phosphopantothenate => (R)-4'-Phosphopantothenoyl-L-cysteine. CTP + D-4'-Phosphopantothenate + L-Cysteine <=> CMP + Diphosphate + (R)-4'-Phosphopantothenoyl-L-cysteine (R04231, EC 6.3.2.5). Catalysed by phosphopantothenoylcysteine decarboxylase / phosphopantothenate---cysteine ligase: PTO1140.
- (R)-4'-Phosphopantothenoyl-L-cysteine => Pantetheine 4'-phosphate. (R)-4'-Phosphopantothenoyl-L-cysteine <=> Pantetheine 4'-phosphate + CO2 (R03269, EC 4.1.1.36). Catalysed by phosphopantothenoylcysteine decarboxylase / phosphopantothenate---cysteine ligase: PTO1140.
- Pantetheine 4'-phosphate <=> Dephospho-CoA. ATP + Pantetheine 4'-phosphate <=> Diphosphate + Dephospho-CoA (R03035, EC 2.7.7.3). Catalysed by pantetheine-phosphate adenylyltransferase: PTO0508.
- Dephospho-CoA => CoA. GTP + Dephospho-CoA <=> GDP + CoA (R12608, EC 2.7.1.237). Catalysed by GTP-dependent dephospho-CoA kinase: PTO0868.
- Pantothenate => D-4'-Phosphopantothenate. ATP + Pantothenate <=> ADP + D-4'-Phosphopantothenate (R03018, EC 2.7.1.33). Catalysed by type I pantothenate kinase: PTO0232.
- Pyruvate => (S)-2-Acetolactate. (S)-2-Acetolactate + CO2 <=> 2 Pyruvate (R00226, EC 2.2.1.6). Catalysed by acetolactate synthase I/II/III large subunit: PTO1075.
- (S)-2-Acetolactate => (R)-2,3-Dihydroxy-3-methylbutanoate. (R)-2,3-Dihydroxy-3-methylbutanoate + NADP+ <=> (S)-2-Acetolactate + NADPH + H+ (R04439, EC 1.1.1.86). Catalysed by ketol-acid reductoisomerase: PTO1073.
- (R)-2,3-Dihydroxy-3-methylbutanoate => 3-Methyl-2-oxobutanoic acid. (R)-2,3-Dihydroxy-3-methylbutanoate <=> 3-Methyl-2-oxobutanoic acid + H2O (R04441, EC 4.2.1.9). Catalysed by dihydroxy-acid dehydratase: PTO1437.
- Pantetheine => Pantetheine 4'-phosphate. ATP + Pantetheine <=> ADP + Pantetheine 4'-phosphate (R02971, EC 2.7.1.33). Catalysed by type I pantothenate kinase: PTO0232.
- N-((R)-Pantothenoyl)-L-cysteine => (R)-4'-Phosphopantothenoyl-L-cysteine. ATP + N-((R)-Pantothenoyl)-L-cysteine <=> ADP + (R)-4'-Phosphopantothenoyl-L-cysteine (R04391, EC 2.7.1.33). Catalysed by type I pantothenate kinase: PTO0232.
